Pyridoxal 5'-phosphate biosynthesis in Oceanithermus profundus DSM 14977

Class: Cofactor biosynthesis. Proteins placed by automatic annotation (unreviewed entries).

Member: pyridoxal 5'-phosphate synthase (glutamine hydrolyzing) (EC 4.3.3.6). Genes: pdxS (Ocepr_1143, E4U8C0)
  aldehydo-D-ribose 5-phosphate + D-glyceraldehyde 3-phosphate + L-glutamine = pyridoxal 5'-phosphate + L-glutamate + phosphate + 3 H2O + H(+) [RHEA:31507]
Member: pyridoxal 5'-phosphate synthase (glutamine hydrolyzing) (EC 4.3.3.6); glutaminase (EC 3.5.1.2). Genes: pdxT (Ocepr_1142, E4U8B9)
  aldehydo-D-ribose 5-phosphate + D-glyceraldehyde 3-phosphate + L-glutamine = pyridoxal 5'-phosphate + L-glutamate + phosphate + 3 H2O + H(+) [RHEA:31507]
  L-glutamine + H2O = L-glutamate + NH4(+) [RHEA:15889]
